Ribosome 50S subunit in Thermophilibacter immobilis LZLJ-2

Genome GCF_015277515.1 (Actinomycetota); 32 of 33 orthologous groups present.

- RplA, Ribosomal protein L1 (COG0081): INP52_RS08875 (WP_194371027.1, 235 aa)
- RplB, Ribosomal protein L2 (COG0090): INP52_RS08740 (WP_194370951.1, 278 aa)
- RplC, Ribosomal protein L3 (COG0087): INP52_RS08755 (WP_194370960.1, 206 aa)
- RplD, Ribosomal protein L4 (COG0088): INP52_RS08750 (WP_194370955.1, 208 aa)
- RplE, Ribosomal protein L5 (COG0094): INP52_RS08695 (WP_194370941.1, 185 aa)
- RplF, Ribosomal protein L6P/L9E (COG0097): INP52_RS08680 (WP_194370937.1, 178 aa)
- RplI, Ribosomal protein L9 (COG0359): INP52_RS00115 (WP_194371342.1, 179 aa)
- RplJ, Ribosomal protein L10 (COG0244): INP52_RS08870 (WP_194371023.1, 173 aa)
- RplK, Ribosomal protein L11 (COG0080): INP52_RS08880 (WP_194371029.1, 142 aa)
- RplL, Ribosomal protein L7/L12 (COG0222): INP52_RS08865 (WP_194371020.1, 125 aa)
- RplM, Ribosomal protein L13 (COG0102): INP52_RS01425 (WP_194371748.1, 154 aa)
- RplN, Ribosomal protein L14 (COG0093): INP52_RS08705 (WP_194370942.1, 122 aa)
- RplO, Ribosomal protein L15 (COG0200): INP52_RS08660 (WP_194370929.1, 149 aa)
- RplP, Ribosomal protein L16/L10AE (COG0197): INP52_RS08720 (WP_194370945.1, 141 aa)
- RplQ, Ribosomal protein L17 (COG0203): INP52_RS08610 (WP_194370911.1, 167 aa)
- RplR, Ribosomal protein L18 (COG0256): INP52_RS08675 (WP_194370935.1, 122 aa)
- RplS, Ribosomal protein L19 (COG0335): INP52_RS05315 (WP_194369702.1, 114 aa)
- RplT, Ribosomal protein L20 (COG0292): INP52_RS06115 (WP_194370013.1, 121 aa)
- RplU, Ribosomal protein L21 (COG0261): INP52_RS05425 (WP_194369745.1, 102 aa)
- RplV, Ribosomal protein L22 (COG0091): INP52_RS08730 (WP_194370947.1, 121 aa)
- RplW, Ribosomal protein L23 (COG0089): INP52_RS08745 (WP_194370953.1, 100 aa)
- RplX, Ribosomal protein L24 (COG0198): INP52_RS08700 (WP_194372932.1, 102 aa)
- RpmA, Ribosomal protein L27 (COG0211): INP52_RS05420 (WP_194369743.1, 82 aa)
- RpmB, Ribosomal protein L28 (COG0227): INP52_RS04260 (WP_072371255.1, 62 aa)
- RpmC, Ribosomal protein L29 (COG0255): INP52_RS08715 (WP_194370944.1, 71 aa)
- RpmD, Ribosomal protein L30/L7E (COG1841): INP52_RS08665 (WP_194370931.1, 61 aa)
- RpmE, Ribosomal protein L31 (COG0254): INP52_RS00585 (WP_194371499.1, 139 aa)
- RpmF, Ribosomal protein L32 (COG0333): INP52_RS04300 (WP_194372706.1, 59 aa)
- RpmG, Ribosomal protein L33 (COG0267): INP52_RS08900 (WP_075575821.1, 49 aa)
- RpmH, Ribosomal protein L34 (COG0230): INP52_RS09835 (WP_072373740.1, 44 aa)
- RpmI, Ribosomal protein L35 (COG0291): INP52_RS06120 (WP_194370015.1, 65 aa)
- RpmJ, Ribosomal protein L36 (COG0257): INP52_RS08635 (WP_009278459.1, 37 aa)
Not found in this genome: RplY (COG1825)
